Malonyl-CoA biosynthesis in [Clostridium] scindens ATCC 35704

Class: Lipid metabolism. Proteins placed by automatic annotation (unreviewed entries).

Sub-pathway: malonyl-CoA from acetyl-CoA
Step 1 of 1: biotin carboxylase (EC 6.3.4.14). Genes: accC (HDCHBGLK_00604, B0NFQ4)
  N(6)-biotinyl-L-lysyl-[protein] + hydrogencarbonate + ATP = N(6)-carboxybiotinyl-L-lysyl-[protein] + ADP + phosphate + H(+) [RHEA:13501]
Step 1 of 1: acetyl-CoA carboxytransferase (EC 2.1.3.15). Genes: accD (HDCHBGLK_00603, B0NFQ3)
  N(6)-carboxybiotinyl-L-lysyl-[protein] + acetyl-CoA = N(6)-biotinyl-L-lysyl-[protein] + malonyl-CoA [RHEA:54728]
